Organism: Paenibacillus spiritus. Proteins placed by automatic annotation (unreviewed entries).

Sub-pathway: 7,8-dihydroneopterin triphosphate from GTP
Step 1 of 1: GTP cyclohydrolase I (EC 3.5.4.16). Genes: folE (F4V43_17840, A0A5J5FUV8)
  GTP + H2O = 7,8-dihydroneopterin 3'-triphosphate + formate + H(+) [RHEA:17473]

Pathway: 7,8-dihydroneopterin triphosphate biosynthesis (cofactor biosynthesis) in Paenibacillus spiritus.
